Pathway: Biosynthesis of enediyne antibiotics - Rhodobacter xanthinilyticus
KEGG pathway rhp01059
Organism: Rhodobacter xanthinilyticus (Prokaryotes > Bacteria > Alphaproteobacteria > Rhodobacter)
Projected from a reference pathway through KEGG orthologs, so not all of it need apply to this organism.
Class: Metabolism > Metabolism of terpenoids and polyketides

Enediyne natural products are potent antitumor antibiotics produced by a variety of Actinomycetes. Enediyne has a unique structure consisting of three building blocks: aromatic, sugar and enediyne core. The enediyne core contains two acetylenic groups conjugated to a double bond in a 9- or 10-membered ring, and it is synthesized by an iterative type I polyketide synthase and other tailoring proteins. The 10-membered enediyne such as calicheamicin also contains an allylic trisulfide group, which acts as a trigger for diradical formation. This diagram shows the biosynthesis of C-1027, maduropeptin, neocarzinostatin, kedarcidin and calicheamicin. Some aromatic moieties are synthesized via iterative type I polyketide synthases, and others are derived from chorismate and aromatic amino acids such as tyrosine and azatyrosine. Finally, the aromatic and sugar building blocks are attached to the enediyne core by acyltransferases, condensation enzymes and glucosyltransferases.

Reactions:
NDP-2-amino-4-oxo-2,6-dideoxy-D-galactose <=> NDP-2-amino-2,6-dideoxy-D-galactose (R11433). Catalysed by NDP-hexose 4-ketoreductase: LPB142_14530.

Other genes on the map:
LPB142_05865: hypothetical protein [K21162]

Compounds on the reference map, across all species:
L-Tyrosine; Malonyl-CoA; Chorismate; D-Mannose 1-phosphate; 6-Methylsalicylate; C-1027 Chromophore; Aromatized C-1027 chromophore; dTDP-4-dimethylamino-4,6-dideoxy-5-C-methyl-D-allose; 3,4-Dihydro-7-methoxy-2-methylene-3-oxo-2H-1,4-benzoxazine-5-carbonyl-CoA; (S)-3-Chloro-4,5-dihydroxy-beta-phenylalanyl-[pcp]; 3,4-Dihydro-7-methoxy-2-methylene-3-oxo-2H-1,4-benzoxazine-5-carboxylic acid; Calicheamicin gamma(1)I; Neocarzinostatin chromophore; 2-Amino-2-deoxyisochorismate; 3-(1-Carboxyvinyloxy)anthranilate; (S)-3-Chloro-beta-tyrosyl-[pcp]; 2-Hydroxy-7-methoxy-5-methyl-1-naphthoate; 2-Hydroxy-7-methoxy-5-methyl-1-naphthoyl-CoA; 2-Hydroxy-5-methyl-1-naphthoate; 2,7-Dihydroxy-5-methyl-1-naphthoate; Maduropeptin chromophore; Kedarcidin chromophore; 3,4-Dihydro-2-methylene-3-oxo-2H-1,4-benzoxazine-5-carboxylate; 3,4-Dihydro-7-hydroxy-2-methylene-3-oxo-2H-1,4-benzoxazine-5-carboxylate; (S)-beta-Tyrosine; (S)-beta-Tyrosyl-[pcp]; 3-(4-Hydroxyphenyl)-3-oxopropanoyl-[pcp]; 6-Methylsalicylyl-CoA; 3,6-Dimethylsalicylyl-CoA; NDP-D-mannose; NDP-4-oxo-6-deoxy-D-mannose; NDP-2,6-dideoxy-D-glycero-hex-2-enos-4-ulose; NDP-2-amino-4-oxo-2,6-dideoxy-D-galactose; NDP-2-amino-2,6-dideoxy-D-galactose; NDP-2-methylamino-2,6-dideoxy-D-galactose; 3,6,8-Trihydroxy-2-naphthoate; 3,6,7,8-Tetrahydroxy-2-naphthoate; 3-Hydroxy-6,7,8-trimethoxy-2-naphthoate; 3-Hydroxy-7,8-dimethoxy-6-isopropoxy-2-naphthoate; 3-Hydroxy-7,8-dimethoxy-6-isopropoxy-2-naphthoyl-CoA; Azatyrosine; (R)-2-Aza-beta-tyrosine; (R)-2-Aza-beta-tyrosyl-[pcp]; (R)-2-Aza-3-chloro-beta-tyrosyl-[pcp]; Calicheamicinone; Calicheamicin T0; 4-Deoxy-4-thio-alpha-D-digitoxosyl-calicheamicin T0; Calicheamicin PsAg; Calicheamicin alpha1(I); Calicheamicin alpha3(I); Orsellinate-[acp]; 2-Methoxyorsellinate-[acp]; 5-Iodo-2-methoxyorsellinate-[acp]; 3-Hydroxy-5-iodo-2-methoxyorsellinate-[acp]; 5-Iodo-2,3-dimethoxyorsellinate-[acp]; dTDP-4-hydroxyamino-4,6-dideoxy-alpha-D-glucose; dTDP-4-deoxy-4-thio-alpha-D-digitoxose; dTDP-3-O-methyl-beta-L-rhamnose; dTDP-4-ethylamino-3-O-methyl-2,4-dideoxy-L-threo-pentopyranose; 3-Hydroxyhexadeca-4,6,8,10,12,14-hexaenoyl-[acp]; 1,3,5,7,9,11,13-Pentadecaheptaene; 3-(2-Chloro-3-hydroxy-4-methoxyphenyl)-3-hydroxypropanoyl-[pcp]; dTDP-madurosamine

Related pathways:
Phenylalanine, tyrosine and tryptophan biosynthesis; Polyketide sugar unit biosynthesis; Pyruvate metabolism
